Malonyl-CoA biosynthesis in Sphingomonas naasensis

Class: Lipid metabolism. Proteins placed by automatic annotation (unreviewed entries).

Sub-pathway: malonyl-CoA from acetyl-CoA
Step 1 of 1: biotin carboxylase (EC 6.3.4.14). Genes: accC (E5A74_16805, A0A4S1W8T2)
  N(6)-biotinyl-L-lysyl-[protein] + hydrogencarbonate + ATP = N(6)-carboxybiotinyl-L-lysyl-[protein] + ADP + phosphate + H(+) [RHEA:13501]
Step 1 of 1: acetyl-CoA carboxytransferase (EC 2.1.3.15). Genes: accD (E5A74_00215, A0A4S1WRL3), accA (E5A74_04005, A0A4S1WU97)
  N(6)-carboxybiotinyl-L-lysyl-[protein] + acetyl-CoA = N(6)-biotinyl-L-lysyl-[protein] + malonyl-CoA [RHEA:54728]
